UMP biosynthesis via salvage pathway in Mongoliibacter ruber

Class: Pyrimidine metabolism. Proteins placed by automatic annotation (unreviewed entries).

Other members. Genes: CLW00_102447 (A0A2T0WTF9)
